# Ptpn7
Organism: Mus musculus (translated from human by orthology)
Modification: dephosphorylation
Protein name: Tyrosine-protein phosphatase non-receptor type 7

Substrates and sites (the sources may list a subunit or partner of the modifying enzyme):
- Mapk1: Tyr185 [SIGNOR; PMID 10702794, 16226275]
- Mapk14: Tyr182 [SIGNOR; PMID 10206983]